L-serine biosynthesis in Haloferax marinum

Class: Amino-acid biosynthesis. Proteins placed by automatic annotation (unreviewed entries).

Sub-pathway: L-serine from 3-phospho-D-glycerate
Step 1 of 3: phosphoglycerate dehydrogenase (EC 1.1.1.95). Genes: GJR99_09615 (A0A6A8G709)
  (2R)-3-phosphoglycerate + NAD(+) = 3-phosphooxypyruvate + NADH + H(+) [RHEA:12641]

Not placed at a step:
Other members. Genes: serB (GJR99_09620, A0A6A8G8D6)
